Chromatin organisation > post-translational histone modification > histone lysine methylation > JmjC group histone demethylase activities > histone demethylase (KDM5)
Pisum sativum, MapMan bin assignment (PLAZA 5.0)

Identifier: 12.3.3.8.2
Parent bin: Chromatin organisation > post-translational histone modification > histone lysine methylation > JmjC group histone demethylase activities

Genes assigned to this bin (1):
- Psat2g182320
